PpGpp biosynthesis in Halobacteroides halobius DSM 5150

Class: Purine metabolism. Proteins placed by automatic annotation (unreviewed entries).

Sub-pathway: ppGpp from GTP
Step 1 of 2: GTP diphosphokinase (EC 2.7.6.5). Genes: Halha_1846 (L0KBL0)
  GTP + ATP = guanosine 3'-diphosphate 5'-triphosphate + AMP [RHEA:22088]
